RNA polymerase in Viridibacillus JNUCC-6

Genome GCF_015159555.1 (Bacilli); 10 of 16 orthologous groups present.

- RpoA, DNA-directed RNA polymerase, alpha subunit/40 kD subunit (COG0202): JNUCC6_RS15555 (WP_038179123.1, 314 aa)
- RpoB, DNA-directed RNA polymerase, beta subunit/140 kD subunit (COG0085): JNUCC6_RS15360 (WP_193738002.1, 1187 aa)
- RpoC, DNA-directed RNA polymerase, beta' subunit/160 kD subunit (COG0086): JNUCC6_RS15365 (WP_193738003.1, 1199 aa)
- RpoD, DNA-directed RNA polymerase, sigma subunit (sigma70/sigma32) (COG0568): JNUCC6_RS08220 (WP_193740488.1, 377 aa)
- RpoE, DNA-directed RNA polymerase specialized sigma subunit, sigma24 family (COG1595): JNUCC6_RS01615 (WP_193739347.1, 169 aa), JNUCC6_RS01895 (WP_193739393.1, 182 aa), JNUCC6_RS03340 (WP_193739648.1, 173 aa), JNUCC6_RS04170 (WP_193739793.1, 160 aa), JNUCC6_RS05180 (WP_193739974.1, 179 aa), JNUCC6_RS05795 (WP_193740082.1, 175 aa), JNUCC6_RS06410 (WP_193740188.1, 162 aa), JNUCC6_RS06825 (WP_193740261.1, 167 aa), JNUCC6_RS07680 (WP_053415556.1, 171 aa), JNUCC6_RS10490 (WP_193740822.1, 185 aa), JNUCC6_RS10835 (WP_193740869.1, 172 aa), JNUCC6_RS13240 (WP_053419131.1, 165 aa), JNUCC6_RS14000 (WP_053418994.1, 187 aa), JNUCC6_RS14790 (WP_193737916.1, 54 aa), JNUCC6_RS15315 (WP_245639565.1, 189 aa), JNUCC6_RS17040 (WP_193738265.1, 192 aa), JNUCC6_RS17885 (WP_193738395.1, 167 aa), JNUCC6_RS18185 (WP_193738446.1, 168 aa), JNUCC6_RS20535 (WP_193738800.1, 160 aa)
- RpoE, DNA-directed RNA polymerase, delta subunit (COG3343): JNUCC6_RS17480 (WP_193738336.1, 180 aa)
- RpoEps, DNA-dependent RNA polymerase auxiliary subunit epsilon (COG5503): JNUCC6_RS19160 (WP_053417599.1, 69 aa)
- RpoN, DNA-directed RNA polymerase specialized sigma subunit, sigma54 homolog (COG1508): JNUCC6_RS11005 (WP_193740894.1, 424 aa), JNUCC6_RS12415 (WP_193737597.1, 430 aa)
- RpoZ, DNA-directed RNA polymerase, subunit K/omega (COG1758): JNUCC6_RS19685 (WP_038183947.1, 74 aa)
- FliA, DNA-directed RNA polymerase specialized sigma subunit (COG1191): JNUCC6_RS12730 (WP_193737636.1, 259 aa), JNUCC6_RS20085 (WP_193738731.1, 256 aa)
Not found in this genome: RpoF (COG1460), RPB5 (COG2012), RPB7 (COG1095), RPB9 (COG1594), RPB11 (COG1761), RPC10 (COG1996)
